A KEGG organism pathway
Organism: Ligilactobacillus ruminis (Prokaryotes > Bacteria > Bacilli > Ligilactobacillus)
The steps and any description are KEGG's general ones. This genome's genes are matched to them by orthology.

[Genes]
fliE (LRC_16100): Flagellar hook-basal body complex protein, FliE [K02408]
fliF (LRC_16090): Flagellar M-ring protein, FliF [K02409]
fliG (LRC_16080): Flagellar motor switch protein, FliG [K02410]
fliH (LRC_16070): Flagellar assembly protein, FliH [K02411]
fliI (LRC_16060): Flagellum specific ATP synthase [K02412; EC 7.4.2.8]
fliJ (LRC_16050): Flagellar export protein, FliJ [K02413]
fliL (LRC_15990): flagellar biosynthesis protein, FliL [K02415]
fliM (LRC_15790): Flagellar motor switch protein [K02416]
fliY (LRC_15780): Flagellar motor switch protein [K02417]
fliO (LRC_15980): Flagellar biosynthesis protein FliO [K02418]
fliP (LRC_15970): Flagellar biosynthesis protein, FliP [K02419]
fliQ (LRC_15960): Flagellar biosynthesis protein, FliQ [K02420]
fliR (LRC_15950): flagellar biosynthetic protein, fliR [K02421]
flhA (LRC_15930): flagellar biosynthesis protein FlhA [K02400]
flhB (LRC_15940): flagellar biosynthetic protein flhB [K02401]
flgB (LRC_16120): Flagellar basal-body rod protein [K02387]
flgC (LRC_16110): Flagellar basal-body rod protein, FlgC [K02388]
flgD (LRC_16030): Flagellar basal body rod modification protein [K02389]
flgE (LRC_16010): Flagellar hook protein, FlgE [K02390]
flgF (LRC_15910): Flagellar basal-body rod protein [K02391]
flgG (LRC_15900): Flagellar basal-body rod protein [K02392]
flgK (LRC_15750): Flagellar hook associated protein [K02396]
flgL (LRC_15740): Flagellar hook associated protein [K02397]
LRC_06170: Flagellin [K02406]
fliC (LRC_15680): Flagellin [K02406]
LRC_15700: Flagellin [K02406]
fliD (LRC_15650): Flagellum hook associated protein FliD [K02407]
fliS (LRC_15630): Flagellin-specific chaperone [K02422]
motA (LRC_16150): Flagellar motor protein, MotA [K02556]
motB (LRC_16140): Flagellar motor protein, MotB [K02557]
flgM (LRC_15770): Negative regulator of flagellin synthesis [K02398]
rpoD (LRC_08090): RNA polymerase sigma factor RpoD [K03086]
rpoN (LRC_06390): RNA polymerase sigma-54 factor [K03092]
fliA (LRC_15920): RNA polymerase, sigma-factor 28 [K02405]

This pathway is Flagellar assembly - Ligilactobacillus ruminis.
KEGG pathway lrm02040
Class: Cellular Processes > Cell motility
